MapMan bin: Protein translocation > chloroplast > inner envelope TIC translocation system > AAA-ATPase motor complex > malate dehydrogenase component
Species: Cardamine hirsuta
Database: MapMan bin assignment (PLAZA 5.0)
Identifier: 23.1.3.4.3
Parent bin: Protein translocation > chloroplast > inner envelope TIC translocation system > AAA-ATPase motor complex

Genes assigned to this bin (1):
- CARHR156160
